One subsystem of AGORA2 Leuconostoc argentinum KCTC 3773, a genome-scale metabolic model of Leuconostoc argentinum KCTC 3773, version 2.01: 19 reactions and 16 genes.
Reactions are grouped by the subsystem they have in other AGORA2 strains.

1. 1-Pyrroline-4-hydroxy-2-carboxylate aminohydrolase (decyclizing), EC 3.5.4.22
   1-Pyrroline-4-hydroxy-2-carboxylate + H2O + H+ <-> 2,5-Dioxopentanoate + Ammonium  (cytoplasm)
   Genes: g.28083.CDS.1629

2. N-acetylornithine carbamoyltransferase, EC 2.1.3.9
   N(2)-acetyl-L-ornithine + Carbamoyl phosphate -> N-Acetyl-L-citrulline + phosphate  (cytoplasm)
   Genes: 886872.3.peg.610 or 886872.3.peg.611

3. acetylornithine transaminase, EC 2.6.1.11
   N(2)-acetyl-L-ornithine + 2-Oxoglutarate <-> 2-acetamido-5-oxopentanoate + L-glutamate  (cytoplasm)
   Genes: 886872.3.1238_7.peg

4. glutamate 5-kinase, EC 2.7.2.11
   ATP + L-glutamate -> ADP + L-Glutamate 5-phosphate  (cytoplasm)
   Genes: 886872.3.1423.peg

5. Glutamate-5-semialdehyde dehydrogenase, reversible, EC 1.2.1.41
   L-Glutamate 5-phosphate + H+ + NADPH <-> L-Glutamate 5-semialdehyde + NADP+ + phosphate  (cytoplasm)
   Genes: 886872.3.1422.peg

6. ornithine transacetylase, EC 2.3.1.35
   N(2)-acetyl-L-ornithine + L-glutamate <-> N-acetyl-L-glutamate(2-) + Ornithine  (cytoplasm)
   Genes: 886872.3.peg.257

7. acetylglutamate kinase, EC 2.7.2.8
   N-acetyl-L-glutamate(2-) + ATP -> N-acetyl-L-gamma-glutamyl phosphate(3-) + ADP  (cytoplasm)
   Genes: 886872.3.peg.1239

8. putative succinylornthine synthesis (hypothetical reaction)
   Ornithine + Succinate -> H2O + N2-Succinyl-L-ornithine  (cytoplasm)

9. amidase, EC 3.5.1.4
   4-Guanidinobutanamide + H2O -> 4-Guanidinobutanoate + Ammonium  (cytoplasm)
   Genes: g.28083.CDS.238

10. amidase, EC 3.5.1.4
   H2O + 2-Phenylacetamide -> Ammonium + phenylacetate  (cytoplasm)
   Genes: g.28083.CDS.238

11. amidase, EC 3.5.1.4
   Acetamide + H2O -> Acetate + Ammonium  (cytoplasm)
   Genes: g.28083.CDS.238

12. amidase, EC 3.5.1.4
   Acrylamide + H2O -> acrylate + Ammonium  (cytoplasm)
   Genes: g.28083.CDS.238

13. L-Erythro-4-Hydroxyglutamate:2-Oxoglutarate Aminotransferase, EC 2.6.1.1
   2-Oxoglutarate + erythro-4-hydroxy-L-glutamate(1-) -> 4-hydroxy-2-oxoglutarate(2-) + L-glutamate  (cytoplasm)
   Genes: g.28083.CDS.298 or g.28083.CDS.700 or g.28083.CDS.489 or g.28083.CDS.80

14. gamma-glutamyl-gamma aminobutyric acid dehydrogenase, EC 1.2.1.-
   gamma-glutamyl-gamma-butyraldehyde + H2O + NADP+ <-> gamma-glutamyl-gamma aminobutyric acid + 2 H+ + NADPH  (cytoplasm)
   Genes: g.28083.CDS.853

15. Gamma-glutamyl-gamma aminobutyric acid dehydrogenase, NAD, EC 1.2.1.-
   gamma-glutamyl-gamma-butyraldehyde + H2O + NAD+ <-> gamma-glutamyl-gamma aminobutyric acid + 2 H+ + NADH  (cytoplasm)
   Genes: g.28083.CDS.853

16. methylthioadenosine nucleosidase, EC 3.2.2.16
   5-Methylthioadenosine + H2O -> 5-Methylthio-D-ribose + Adenine  (cytoplasm)
   Genes: g.28083.CDS.981 and g.28083.CDS.981

17. Spermidine acetyltransferase, EC 2.3.1.57
   Acetyl-CoA + Spermidine -> N(1)-acetylspermidinium(2+) + CoA + H+  (cytoplasm)
   Genes: g.28083.CDS.573

18. Spermidine acetyltransferase (N8), EC 2.3.1.57, 2.6.1.29
   Acetyl-CoA + Spermidine -> CoA + H+ + N(8)-acetylspermidinium(2+)  (cytoplasm)
   Genes: g.28083.CDS.573

19. N-succinyl-L-citrulline desuccinylase (spontaneous)
   H2O + N-succinyl-L-citrulline -> L-citrulline + H+ + Succinate  (cytoplasm)

Genes: g.28083.CDS.1629, 886872.3.peg.1239, 886872.3.peg.610, 886872.3.peg.611, 886872.3.1238_7.peg, g.28083.CDS.238, g.28083.CDS.298, g.28083.CDS.700, g.28083.CDS.489, g.28083.CDS.80, 886872.3.1422.peg, g.28083.CDS.853, 886872.3.1423.peg, g.28083.CDS.981, 886872.3.peg.257, g.28083.CDS.573

Subsystem: Arginine and proline metabolism